Organism: Sinomonas atrocyanea. Proteins placed by automatic annotation (unreviewed entries).

Member: UDP-glucose--hexose-1-phosphate uridylyltransferase (EC 2.7.7.12). Genes: SA2016_1409 (A0A126ZY53)
  alpha-D-galactose 1-phosphate + UDP-alpha-D-glucose = alpha-D-glucose 1-phosphate + UDP-alpha-D-galactose [RHEA:13989]
Member: UDP-glucose 4-epimerase (EC 5.1.3.2). Genes: SA2016_2732 (A0A127A2I1)
  UDP-alpha-D-glucose = UDP-alpha-D-galactose [RHEA:22168]

Pathway: galactose metabolism (carbohydrate metabolism) in Sinomonas atrocyanea.
